Streptomycin biosynthesis - Streptomyces ferrugineus
KEGG pathway sfeu00521
Organism: Streptomyces ferrugineus (Prokaryotes > Bacteria > Actinomycetota > Streptomyces)
Genes are placed on KEGG's reference pathway by orthology. The organism may not use every step.
Only part of this genome's gene assignments is listed here.
Class: Metabolism > Biosynthesis of other secondary metabolites

dTDP-L-Rha biosynthesis, Glc-1P => dTDP-L-Rha (module M00793, complete in this genome):
Step 1: D-Glucose 1-phosphate => dTDP-glucose. dTTP + D-Glucose 1-phosphate <=> Diphosphate + dTDP-glucose (R02328, EC 2.7.7.24). Catalysed by glucose-1-phosphate thymidylyltransferase: IM697_20710, IM697_37665.
Step 2: dTDP-glucose => dTDP-4-oxo-6-deoxy-D-glucose. dTDP-glucose <=> dTDP-4-oxo-6-deoxy-D-glucose + H2O (R06513, EC 4.2.1.46). Catalysed by dTDP-glucose 4,6-dehydratase: rfbB (IM697_20715), rfbB (IM697_37765).
Step 3: dTDP-4-oxo-6-deoxy-D-glucose <=> dTDP-4-dehydro-beta-L-rhamnose (R06514, EC 5.1.3.13). Catalysed by dTDP-4-dehydrorhamnose 3,5-epimerase: rfbC (IM697_20730), rfbC (IM697_33620).
Step 4: dTDP-4-dehydro-beta-L-rhamnose => dTDP-L-rhamnose. dTDP-L-rhamnose + NADP+ <=> dTDP-4-dehydro-beta-L-rhamnose + NADPH + H+ (R02777, EC 1.1.1.133). Catalysed by dTDP-4-dehydrorhamnose reductase: rfbD (IM697_20720).

Further reactions:
  Streptomycin => Streptomycin 6-phosphate. ATP + Streptomycin <=> ADP + Streptomycin 6-phosphate (R02225, EC 2.7.1.72). Catalysed by streptomycin 6-kinase: IM697_24605.
  D-Glucose 6-phosphate <=> 1D-myo-Inositol 3-phosphate (R07324, EC 5.5.1.4). Catalysed by myo-inositol-1-phosphate synthase: IM697_01220, IM697_29725.
  1D-myo-Inositol 3-phosphate => myo-Inositol. 1D-myo-Inositol 3-phosphate + H2O <=> myo-Inositol + Orthophosphate (R01187, EC 3.1.3.25). Catalysed by myo-inositol-1(or 4)-monophosphatase: IM697_33840.
  myo-Inositol => 2,4,6/3,5-Pentahydroxycyclohexanone. myo-Inositol + NAD+ <=> 2,4,6/3,5-Pentahydroxycyclohexanone + NADH + H+ (R01183, EC 1.1.1.18). Catalysed by myo-inositol 2-dehydrogenase / D-chiro-inositol 1-dehydrogenase: IM697_17575, IM697_27710, IM697_27735, IM697_27745, IM697_31385, IM697_31760.
  D-Glucose => D-Glucose 6-phosphate. ATP + D-Glucose <=> ADP + D-Glucose 6-phosphate (R00299, EC 2.7.1.2). Catalysed by glucokinase: IM697_03520, IM697_11240, IM697_18665, IM697_31375.

Modules complete in this genome:
  dTDP-L-Rha biosynthesis, Glc-1P => dTDP-L-Rha (M00793)
